L-threonine biosynthesis in Methanosalsum zhilinae DSM 4017

Class: Amino-acid biosynthesis. Proteins placed by automatic annotation (unreviewed entries).

Sub-pathway: L-threonine from L-aspartate
Step 1 of 5: aspartate kinase (EC 2.7.2.4). Genes: Mzhil_1729 (F7XQA2)
  L-aspartate + ATP = 4-phospho-L-aspartate + ADP [RHEA:23776]
Step 2 of 5: aspartate-semialdehyde dehydrogenase (EC 1.2.1.11). Genes: asd (Mzhil_1976, F7XKU5)
  L-aspartate 4-semialdehyde + phosphate + NADP(+) = 4-phospho-L-aspartate + NADPH + H(+) [RHEA:24284]
Step 5 of 5: threonine synthase (EC 4.2.3.1). Genes: Mzhil_0843 (F7XL04)
  O-phospho-L-homoserine + H2O = L-threonine + phosphate [RHEA:10840]

Not placed at a step:
Other members. Genes: Mzhil_0866 (F7XLI5)
